# Multi-process regulation > calcium homeostasis

Organism: Solanum tuberosum
Source: MapMan bin assignment (Mercator4 v7, UniTato)

Multi-process regulation > calcium homeostasis > Ca2+-dependent signalling (144):
Soltu.DM.02G015750, Soltu.DM.04G003370, Soltu.DM.10G026220, Soltu.DM.11G025280, Soltu.DM.07G000510, Soltu.DM.01G028590, Soltu.DM.01G000660, Soltu.DM.10G030360, Soltu.DM.01G044870, Soltu.DM.01G005550, Soltu.DM.02G007240, Soltu.DM.12G000920, Soltu.DM.02G028880, Soltu.DM.03G003610, Soltu.DM.12G000810, Soltu.DM.01G002410, Soltu.DM.07G027610, Soltu.DM.12G008460, Soltu.DM.12G026670, Soltu.DM.02G023840, Soltu.DM.01G050630, Sotub06g035450, Soltu.DM.01G002530, Soltu.DM.06G018290, Soltu.DM.04G016110,
Soltu.DM.06G024260, Soltu.DM.06G020090, Soltu.DM.11G011370, Soltu.DM.03G022500, Soltu.DM.04G018300, Soltu.DM.10G030290, Soltu.DM.06G029230, Soltu.DM.06G014980, Soltu.DM.02G026800, Soltu.DM.03G001400, Soltu.DM.08G004560, Soltu.DM.08G023660, Soltu.DM.01G036530, Soltu.DM.09G025570, Soltu.DM.06G010870, Soltu.DM.07G003370, Soltu.DM.08G015880, Soltu.DM.04G024930, Soltu.DM.08G022300, Soltu.DM.05G022320, Soltu.DM.10G011300, Soltu.DM.04G037030, Soltu.DM.01G051950, Soltu.DM.11G007610, Soltu.DM.10G027520,
Soltu.DM.04G031510, Soltu.DM.01G005660, Soltu.DM.06G024890, Soltu.DM.10G025710, Soltu.DM.03G002730, Soltu.DM.08G007230, Soltu.DM.10G000120, Soltu.DM.10G026210, Soltu.DM.03G033180, Soltu.DM.02G008130, Soltu.DM.01G005840, Soltu.DM.04G006600, Soltu.DM.10G001000, Soltu.DM.03G020730, Soltu.DM.11G021880, Soltu.DM.06G013340, Soltu.DM.06G013800, Soltu.DM.03G001720, Soltu.DM.01G004570, Soltu.DM.12G000830, Soltu.DM.11G018970, Soltu.DM.12G026720, Sotub08g009430, Soltu.DM.10G018120, Soltu.DM.10G022340,
Soltu.DM.05G019250, Soltu.DM.11G018660, Soltu.DM.12G021010, Soltu.DM.07G026270, Soltu.DM.08G001090, Soltu.DM.10G028320, Soltu.DM.02G015770, Soltu.DM.08G004770, Soltu.DM.04G012040, Soltu.DM.11G024610, Soltu.DM.10G027990, Soltu.DM.06G002800, Soltu.DM.02G034080, Sotub02g030020, PGSC0003DMG400005841, Soltu.DM.06G010880, Soltu.DM.12G027440, Soltu.DM.03G028440, Soltu.DM.06G025830, Soltu.DM.02G003810, Soltu.DM.09G010080, Soltu.DM.02G031620, Soltu.DM.04G001310, Soltu.DM.03G002680, Soltu.DM.12G018730,
Soltu.DM.11G024600, Soltu.DM.12G002020, Soltu.DM.02G007250, Soltu.DM.10G000850, Soltu.DM.10G027620, Soltu.DM.03G000420, Soltu.DM.04G024920, Soltu.DM.11G025310, Soltu.DM.10G018290, Soltu.DM.11G024620, Soltu.DM.09G007660, Soltu.DM.09G015370, Soltu.DM.03G000090, Soltu.DM.03G030060, Soltu.DM.03G027300, Soltu.DM.03G015750, Soltu.DM.09G029060, Soltu.DM.06G032750, Soltu.DM.08G013470, Soltu.DM.06G002810, Soltu.DM.03G019390, Soltu.DM.01G047940, Soltu.DM.12G021650, LOC102594147, Soltu.DM.12G001160,
LOC102594210, Soltu.DM.02G004090, Soltu.DM.01G007760, Soltu.DM.06G028700, Soltu.DM.06G028600, Soltu.DM.02G002430, Soltu.DM.01G047720, Soltu.DM.05G027300, Soltu.DM.05G020480, Soltu.DM.01G035990, Soltu.DM.09G010290, Soltu.DM.11G024590, Soltu.DM.11G019820, Soltu.DM.05G023210, Soltu.DM.04G011520, Soltu.DM.10G025620, Soltu.DM.03G006240, Soltu.DM.02G009590, Soltu.DM.03G003710

27 > 8 > 2 (2):
Soltu.DM.09G008230, Soltu.DM.06G003170

Identifier: 27.8
Parent bin: Multi-process regulation
Child terms with annotated genes: Multi-process regulation > calcium homeostasis > Ca2+-dependent signalling (144); 27 > 8 > 2 (2)
